Organism: Neolecta irregularis DAH-3. Proteins placed by automatic annotation (unreviewed entries).

Member: purine-nucleoside phosphorylase (EC 2.4.2.1). Genes: NEOLI_002536 (A0A1U7LRS9)
  a purine D-ribonucleoside + phosphate = a purine nucleobase + alpha-D-ribose 1-phosphate [RHEA:19805]

Pathway: purine nucleoside salvage (purine metabolism) in Neolecta irregularis DAH-3.
